A KEGG organism pathway
Organism: Novosphingobium resinovorum (Prokaryotes > Bacteria > Alphaproteobacteria > Novosphingobium)
Projected from a reference pathway through KEGG orthologs, so not all of it need apply to this organism.

[Reaction sequence 1 (genes listed for only part of it)]
(1) Chorismate <=> 4-Hydroxybenzoate. Reaction R01302. No gene is listed for this step.
(2) 4-Hydroxybenzoate + all-trans-Polyprenyl diphosphate => 4-Hydroxy-3-polyprenylbenzoate. all-trans-Polyprenyl diphosphate + 4-Hydroxybenzoate <=> 4-Hydroxy-3-polyprenylbenzoate + Diphosphate (R05000, EC 2.5.1.39). Catalysed by 4-hydroxybenzoate polyprenyltransferase: BES08_15885.
(3) 4-Hydroxy-3-polyprenylbenzoate => 2-Polyprenylphenol. Reaction R04985. No gene is listed for this step.
(4) 2-Polyprenylphenol => 2-Polyprenyl-6-hydroxyphenol. Reaction R08768. No gene is listed for this step.
(5) 2-Polyprenyl-6-hydroxyphenol => 2-Polyprenyl-6-methoxyphenol. 2-Polyprenyl-6-hydroxyphenol + S-Adenosyl-L-methionine <=> 2-Polyprenyl-6-methoxyphenol + S-Adenosyl-L-homocysteine (R08769, EC 2.1.1.222). Catalysed by 2-polyprenyl-6-hydroxyphenyl methylase / 3-demethylubiquinone-9 3-methyltransferase: BES08_16860.
(6) 2-Polyprenyl-6-methoxyphenol => 2-Methoxy-6-all-trans-polyprenyl-1,4-benzoquinol. 2-Polyprenyl-6-methoxyphenol + Oxygen <=> 2-Methoxy-6-all-trans-polyprenyl-1,4-benzoquinol + H2O (R12658, EC 1.14.13.-). Catalysed by 2-octaprenyl-6-methoxyphenol hydroxylase: BES08_11165.
(7) 2-Methoxy-6-all-trans-polyprenyl-1,4-benzoquinol => 5-Methoxy-2-methyl-3-(all-trans-polyprenyl)benzene-1,4-diol. S-Adenosyl-L-methionine + 2-Methoxy-6-all-trans-polyprenyl-1,4-benzoquinol <=> S-Adenosyl-L-homocysteine + 5-Methoxy-2-methyl-3-(all-trans-polyprenyl)benzene-1,4-diol (R09737, EC 2.1.1.201). Catalysed by demethylmenaquinone methyltransferase / 2-methoxy-6-polyprenyl-1,4-benzoquinol methylase: ubiE (BES08_10445).
(8) 5-Methoxy-2-methyl-3-(all-trans-polyprenyl)benzene-1,4-diol => 3-Demethylubiquinol. 5-Methoxy-2-methyl-3-(all-trans-polyprenyl)benzene-1,4-diol + Reduced acceptor + Oxygen <=> 3-Demethylubiquinol + Acceptor + H2O (R12067, EC 1.14.99.60). Catalysed by 3-demethoxyubiquinol 3-hydroxylase: BES08_13890.
(9) 3-Demethylubiquinol => Ubiquinol. S-Adenosyl-L-methionine + 3-Demethylubiquinol <=> S-Adenosyl-L-homocysteine + Ubiquinol (R12657, EC 2.1.1.64). Catalysed by 2-polyprenyl-6-hydroxyphenyl methylase / 3-demethylubiquinone-9 3-methyltransferase: BES08_16860.

[Further reactions]
Demethylmenaquinol => Menaquinol. Demethylmenaquinol + S-Adenosyl-L-methionine <=> Menaquinol + S-Adenosyl-L-homocysteine (R09736, EC 2.1.1.163). Catalysed by demethylmenaquinone methyltransferase / 2-methoxy-6-polyprenyl-1,4-benzoquinol methylase: ubiE.
Phylloquinone => Phylloquinol. Phylloquinone + NADH + H+ <=> Phylloquinol + NAD+ (R03816, EC 1.6.5.2). Catalysed by NAD(P)H dehydrogenase (quinone): BES08_18470; NAD(P)H dehydrogenase (quinone): BES08_31320.
Links 2-Polyprenyl-3-methyl-6-methoxy-1,4-benzoquinone and 2-Polyprenyl-3-methyl-5-hydroxy-6-methoxy-1,4-benzoquinone. 2-Polyprenyl-3-methyl-6-methoxy-1,4-benzoquinone + Reduced acceptor + Oxygen <=> 2-Polyprenyl-3-methyl-5-hydroxy-6-methoxy-1,4-benzoquinone + Acceptor + H2O (R08775, EC 1.14.13.-). Catalysed by 3-demethoxyubiquinol 3-hydroxylase: BES08_13890.
Menaquinone => Menaquinol. Menaquinone + H+ + NADH <=> Menaquinol + NAD+ (R02964, EC 1.6.5.2). Catalysed by NAD(P)H dehydrogenase (quinone): BES08_18470; NAD(P)H dehydrogenase (quinone): BES08_31320.
3-(4-Hydroxyphenyl)pyruvate => Homogentisate. 3-(4-Hydroxyphenyl)pyruvate + Oxygen <=> Homogentisate + CO2 (R02521, EC 1.13.11.27). Catalysed by 4-hydroxyphenylpyruvate dioxygenase: BES08_10045.
4-Hydroxybenzoyl-CoA => 4-Hydroxybenzoate. 4-Hydroxybenzoyl-CoA + H2O <=> 4-Hydroxybenzoate + CoA (R01301, EC 3.1.2.23). Catalysed by 4-hydroxybenzoyl-CoA thioesterase: BES08_24460.
2-Polyprenyl-6-methoxyphenol + Oxygen <=> 2-Polyprenyl-6-methoxy-1,4-benzoquinone + H2O (R08773, EC 1.14.13.-). Catalysed by 2-octaprenyl-6-methoxyphenol hydroxylase: BES08_11165.
2-Polyprenyl-6-methoxy-1,4-benzoquinone + S-Adenosyl-L-methionine <=> 2-Polyprenyl-3-methyl-6-methoxy-1,4-benzoquinone + S-Adenosyl-L-homocysteine (R08774). Catalysed by demethylmenaquinone methyltransferase / 2-methoxy-6-polyprenyl-1,4-benzoquinol methylase: ubiE.

The pathway described above: Ubiquinone and other terpenoid-quinone biosynthesis - Novosphingobium resinovorum
KEGG pathway nre00130
Class: Metabolism > Metabolism of cofactors and vitamins
